Organism: Lotus japonicus
Source: MapMan bin assignment (MapMan store resource 543)

Genes assigned to this bin (1):
- lotjagi3g1v0202800

MapMan bin: RNA processing > RNA modification > mRNA methylation > adenosine N6-methylation > E3 ubiquitin ligase (HAKAI)
Identifier: 16.2.5.1.2
Parent bin: RNA processing > RNA modification > mRNA methylation > adenosine N6-methylation
